Organism: Trifolium pratense
Source: MapMan bin assignment (PLAZA 5.0)

Genes assigned to this bin (2):
- TPR.G32572
- TPR.G6834

MapMan bin: Carbohydrate metabolism > nucleotide sugar biosynthesis > GDP-D-mannose biosynthesis > GDP-D-mannose pyrophosphorylase activator (KONJAC)
Identifier: 3.13.1.2
Parent bin: Carbohydrate metabolism > nucleotide sugar biosynthesis > GDP-D-mannose biosynthesis
